Metabolic network rhea_HUMAN of Homo sapiens (Human): one group of reactions.

- glutamate 5-kinase: ADP + L-glutamyl 5-phosphate <=> ATP + L-glutamate [generic compartment 1]. Genes: ALDH18A1
- glycerate 3-kinase: ADP + H(+) + (2R)-3-phosphoglycerate <=> (R)-glycerate + ATP [generic compartment 1]. Genes: GLYCTK
- NAD(+) kinase: ADP + NADP(+) + H(+) <=> NAD(+) + ATP [generic compartment 1]. Genes: NADK or NADK2
- nucleoside-diphosphate kinase: ADP + dTTP <=> ATP + dTDP [generic compartment 1]. Genes: AK4 or AK9
- nucleoside-diphosphate kinase: ADP + dCTP <=> ATP + dCDP [generic compartment 1]. Genes: AK4 or AK9
- pantothenate kinase: ADP + H(+) + (R)-4'-phosphopantothenate <=> ATP + (R)-pantothenate [generic compartment 1]. Genes: PANK1 or PANK2 or PANK3
- pyridoxal kinase: ADP + H(+) + pyridoxamine 5'-phosphate <=> ATP + pyridoxamine [generic compartment 1]. Genes: PDXK
- pyridoxal kinase: ADP + pyridoxal 5'-phosphate + H(+) <=> ATP + pyridoxal [generic compartment 1]. Genes: PDXK
- pyridoxal kinase: ADP + H(+) + pyridoxine 5'-phosphate <=> ATP + pyridoxine [generic compartment 1]. Genes: PDXK
- pyruvate kinase: ADP + H(+) + phosphoenolpyruvate <=> ATP + pyruvate [generic compartment 1]. Genes: PKM or PKLR
- thymidine kinase: ADP + H(+) + dTMP <=> ATP + thymidine [generic compartment 1]. Genes: TK1 or TK2
- hexokinase: beta-D-fructose 6-phosphate + ADP + H(+) <=> D-fructose + ATP [generic compartment 1]. Genes: HK1 or HK2 or HK3 or GCK
- adenylylsulfate--ammonia adenylyltransferase: adenosine 5'-phosphosulfate + NH4(+) <=> 2 H(+) + adenosine 5'-phosphoramidate + sulfate [generic compartment 1]. Genes: FHIT
- L-threonylcarbamoyladenylate synthase: hydrogencarbonate + ATP + L-threonine <=> diphosphate + L-threonylcarbamoyladenylate + H2O [generic compartment 1]. Genes: YRDC
- adenylate kinase: ADP + thiamine diphosphate <=> thiamine triphosphate + AMP [generic compartment 1]. Genes: AK1
- cyclic GMP-AMP synthase: 2',3'-cGAMP + 2 diphosphate <=> GTP + ATP [generic compartment 1]. Genes: CGAS
- ceramide kinase: ADP + H(+) + N-(hexadecanoyl)-sphing-4-enine-1-phosphate <=> ATP + N-hexadecanoylsphing-4-enine [generic compartment 1]. Genes: CERK
- nucleoside-diphosphate kinase: UTP + GDP <=> UDP + GTP [generic compartment 1]. Genes: AK1 or AK4 or AK9
- glucose-1,6-bisphosphate synthase: alpha-D-mannose 1-phosphate + (2R)-3-phospho-glyceroyl phosphate <=> H(+) + (2R)-3-phosphoglycerate + alpha-D-mannose 1,6-bisphosphate [generic compartment 1]. Genes: PGM2L1
- mannose-1-phosphate guanylyltransferase: GTP + alpha-D-mannose 1-phosphate + H(+) <=> GDP-alpha-D-mannose + diphosphate [generic compartment 1]. Genes: GMPPB
- mevalonate kinase: ADP + H(+) + (R)-5-phosphomevalonate <=> (R)-mevalonate + ATP [generic compartment 1]. Genes: MVK
- 6-phosphofructo-2-kinase: beta-D-fructose 6-phosphate + ATP <=> ADP + H(+) + beta-D-fructose 2,6-bisphosphate [generic compartment 1]. Genes: PFKFB1 or PFKFB2 or PFKFB3 or PFKFB4
- phosphomevalonate kinase: ADP + (R)-5-diphosphomevalonate <=> ATP + (R)-5-phosphomevalonate [generic compartment 1]. Genes: PMVK
- selenide, water dikinase: selenophosphate + AMP + 2 H(+) + phosphate <=> hydrogenselenide + ATP + H2O [generic compartment 1]. Genes: SEPHS1 or SEPHS2
- sphingosine kinase: (4R)-hydroxysphinganine 1-phosphate + ADP + H(+) <=> (4R)-hydroxysphinganine + ATP [generic compartment 1]. Genes: SPHK2
- sedoheptulokinase: ADP + H(+) + D-sedoheptulose 7-phosphate <=> sedoheptulose + ATP [generic compartment 1]. Genes: SHPK
- alkylglycerol kinase: ADP + a 1-O-alkyl-sn-glycero-3-phosphate <=> ATP + a 1-O-alkyl-sn-glycerol [generic compartment 1]. Genes: DGKA or DGKQ or DGKZ
- ethanolaminephosphotransferase: CMP + a 1-O-alkyl-2-acyl-sn-glycero-3-phosphoethanolamine <=> CDP-ethanolamine + 1-O-alkyl-2-acyl-sn-glycerol [generic compartment 1]. Genes: SELENOI
- 2'-5' oligoadenylate synthase: 2 diphosphate + 5'-triphosphoadenylyl-(2'->5')-adenylyl-(2'->5')-adenosine <=> 3 ATP [generic compartment 1]. Genes: OAS1 or OAS2 or OAS3
- ADP-D-ribose pyrophosphorylase: ADP-beta-D-ribose + diphosphate <=> alpha-D-ribofuranose 5-phosphate + ATP + H(+) [generic compartment 1]. Genes: NUDT5
- N-acylmannosamine kinase: ADP + H(+) + aldehydo-N-acetyl-D-mannosamine 6-phosphate <=> ATP + aldehydo-N-acetyl-D-mannosamine [generic compartment 1]. Genes: NAGK
- deoxyguanosine kinase: ADP + H(+) + dGMP <=> ATP + 2'-deoxyguanosine [generic compartment 1]. Genes: DCK or DGUOK
- [RNA-polymerase]-subunit kinase: [DNA-directed RNA polymerase] + ATP <=> phospho-[DNA-directed RNA polymerase] + ADP [generic compartment 1]. Genes: CDK12 or CDK13 or CDK1 or CDK7 or CDK8 or CDK9 or DYRK1A
- diacylglycerol kinase (ATP): a 1,2-diacyl-sn-glycerol + ATP <=> ADP + a 1,2-diacyl-sn-glycero-3-phosphate [generic compartment 1]. Genes: AGK or DGKA or DGKB or DGKD or DGKE or DGKG or DGKH or DGKI or DGKK or DGKQ or DGKZ
- L-tyrosyl-[protein] + ATP <=> rheaG:10137 + ADP [generic compartment 1]. Genes: CHKA or TNK2 or CLK1 or CLK2 or CLK3 or CLK4 or DSTYK or DYRK1A or DYRK1B or DYRK2 or DYRK3 or DYRK4 or EIF2AK2 or EIF2AK3 or PRKCD or MELK or MAP2K1 or MAP2K2 or MAP2K3 or MAP2K4 or MAP2K5 or MAP2K6 or MAP2K7 or RIPK2 or STK16 or TESK1 or TESK2 or PBK or TTK or PKM or ABL1 or ABL2 or ALK or BAZ1B or BLK or BMX or BTK or CSF1R or CSK or DDR1 or DDR2 or EGFR or EPHA1 or EPHA2 or EPHA3 or EPHA4 or EPHA5 or EPHA6 or EPHA7 or EPHA8 or EPHA10 or EPHB1 or EPHB2 or EPHB3 or EPHB4 or ERBB2 or ERBB3 or ERBB4 or PTK2 or PTK2B or FER or FES or FGFR1 or FGFR2 or FGFR3 or FGFR4 or FGR or FLT3 or FRK or FYN or HCK or IGF1R or INSRR or INSR or ITK or JAK1 or JAK2 or JAK3 or KIT or SYK or LCK or LTK or LYN or MATK or MERTK or MET or MUSK or NTRK1 or NTRK2 or NTRK3 or PDGFRA or PDGFRB or PKDCC or PTK6 or RET or MST1R or ROR2 or ROS1 or RYK or SRC or SRMS or STYK1 or TEC or TIE1 or TEK or TNK1 or TXK or TYK2 or TYRO3 or AXL or FLT1 or KDR or FLT4 or WEE1 or WEE2 or YES1 or ZAP70
- polynucleotide adenylyltransferase: RNA(n) + ATP <=> diphosphate + RNA(n)-3'-adenine ribonucleotide [generic compartment 1]. Genes: TENT4A or TENT2 or MTPAP or TENT4B or PAPOLA or PAPOLB or PAPOLG or TUT1 or TENT5A or TENT5B or TENT5C or TENT5D
- N-acylneuraminate cytidylyltransferase: CTP + an N-acylneuraminate <=> diphosphate + a CMP-N-acyl-beta-neuraminate [generic compartment 1]. Genes: CMAS
- CDP-diacylglycerol--inositol 3-phosphatidyltransferase: CMP + a 1,2-diacyl-sn-glycero-3-phospho-(1D-myo-inositol) <=> a CDP-1,2-diacyl-sn-glycerol + myo-inositol [generic compartment 1]. Genes: CDIPT
- [G-protein-coupled receptor] kinase: [G-protein-coupled receptor] + ATP <=> [G-protein-coupled receptor]-phosphate + ADP [generic compartment 1]. Genes: GRK4 or GRK5 or GRK6
- holo-[acyl-carrier-protein] synthase: holo-[ACP] + adenosine 3',5'-bisphosphate <=> apo-[ACP] + CoA [generic compartment 1]. Genes: AASDHPPT
- N-acetylgalactosamine kinase: ADP + N-acetyl-alpha-D-galactosamine 1-phosphate + H(+) <=> N-acetyl-alpha-D-galactosamine + ATP [generic compartment 1]. Genes: GALK2
- phosphatidylinositol 3-kinase: ADP + a 1,2-diacyl-sn-glycero-3-phospho-(1D-myo-inositol-3-phosphate) <=> a 1,2-diacyl-sn-glycero-3-phospho-(1D-myo-inositol) + ATP [generic compartment 1]. Genes: PIK3CA or PIK3CG or PIK3C2A or PIK3C2B or PIK3C2G or PIK3C3 or PIK3CD
- [tau protein] kinase: L-seryl-[tau protein] + ATP <=> O-phospho-L-seryl-[tau protein] + ADP [generic compartment 1]. Genes: PRKAA1 or BRSK1 or BRSK2 or GSK3A or GSK3B or CSNK1D or MARK1 or MARK2 or PHKG1
- dolichol kinase: CDP + a di-trans,poly-cis-dolichyl phosphate <=> CTP + a di-trans,poly-cis-dolichol [generic compartment 1]. Genes: DOLK
- UDP-N-acetylglucosamine--dolichyl-phosphate N-acetylglucosaminephosphotransferase: UDP-N-acetyl-alpha-D-glucosamine + a di-trans,poly-cis-dolichyl phosphate <=> UMP + an N-acetyl-alpha-D-glucosaminyl-diphospho-di-trans,poly-cis-dolichol [generic compartment 1]. Genes: DPAGT1
- UDP-N-acetylglucosamine--lysosomal-enzyme N-acetylglucosaminephosphotransferase: N(4)-[alpha-D-mannosyl-(1->2)-alpha-D-mannosyl-(glycan)]-L-asparaginyl-[protein] + UDP-N-acetyl-alpha-D-glucosamine <=> N(4)-[6-(N-acetyl-alpha-D-glucosaminyl-1-phospho)-alpha-D-mannosyl-(1->2)-alpha-D-mannosyl-(glycan)]-L-asparaginyl-[protein] + UMP [generic compartment 1]. Genes: GNPTAB
- nucleoside-triphosphate--adenylate kinase: ADP + a ribonucleoside 5'-diphosphate <=> AMP + a ribonucleoside 5'-triphosphate [generic compartment 1]. Genes: AK3
- CCA tRNA nucleotidyltransferase: a tRNA precursor + 2 CTP + ATP <=> a tRNA with a 3' CCA end + 3 diphosphate [generic compartment 1]. Genes: TRNT1
- RNA uridylyltransferase: RNA(n) + UTP <=> diphosphate + RNA(n)-3'-uridine ribonucleotide [generic compartment 1]. Genes: TUT1 or TUT4 or TUT7
- polynucleotide 5'-hydroxyl-kinase: a 5'-end 5'-phospho-2'-deoxyribonucleoside-DNA + ADP <=> a 5'-end dephospho-2'-deoxyribonucleoside-DNA + ATP [generic compartment 1]. Genes: CLP1 or NOL9 or PNKP
- Fas-activated serine/threonine kinase: L-seryl-[Fas-activated protein] + ATP <=> O-phospho-L-seryl-[Fas-activated protein] + ADP [generic compartment 1]. Genes: FASTK
- phosphatidate cytidylyltransferase: CTP + a 1,2-diacyl-sn-glycero-3-phosphate <=> diphosphate + a CDP-1,2-diacyl-sn-glycerol [generic compartment 1]. Genes: CDS1 or CDS2 or TAMM41
- [3-methyl-2-oxobutanoate dehydrogenase (acetyl-transferring)] kinase: L-seryl-[3-methyl-2-oxobutanoate dehydrogenase] + ATP <=> O-phospho-L-seryl-[3-methyl-2-oxobutanoate dehydrogenase] + ADP [generic compartment 1]. Genes: BCKDK
- ceramide kinase: ADP + an N-acylsphing-4-enine 1-phosphate <=> an N-acylsphing-4-enine + ATP [generic compartment 1]. Genes: AGK or CERK
- non-specific serine/threonine protein kinase: O-phospho-L-seryl-[protein] + ADP <=> L-seryl-[protein] + ATP [generic compartment 1]. Genes: TRPM6 or TRPM7 or TNNI3K or AAK1 or PRKAA1 or PRKAA2 or TNK2 or AKT1 or AKT2 or AKT3 or ALPK1 or ALPK2 or ALPK3 or ANKK1 or ARAF or ATM or ATR or AURKA or AURKB or AURKC or BCKDK or BCR or BMP2K or BRAF or BRSK1 or BRSK2 or BUB1B or BUB1 or CIITA or CDK11A or CDK11B or CDC7 or CDK10 or CDK12 or CDK13 or CDK14 or CDK15 or CDK16 or CDK17 or CDK18 or CDK19 or CDK1 or CDK20 or CDK2 or CDK3 or CDK4 or CDK5 or CDK6 or CDK7 or CDK8 or CDK9 or CDKL1 or CDKL2 or CDKL3 or CDKL4 or CDKL5 or CHEK1 or CHEK2 or CILK1 or CLK1 or CLK2 or CLK3 or CLK4 or CSNK2A1 or CSNK2A2 or CSNK2A3 or CASK or CIT or DAPK1 or DAPK2 or DAPK3 or DCAF1 or DCLK1 or DCLK2 or DCLK3 or DMPK or DSTYK or DYRK1A or DYRK1B or DYRK2 or DYRK3 or DYRK4 or EIF2AK1 or EIF2AK2 or EIF2AK3 or EIF2AK4 or ERN1 or ERN2 or FAM20C or FASTK or PIKFYVE or GAK or GSK3A or GSK3B or MASTL or HASPIN or HIPK1 or HIPK2 or HIPK3 or HIPK4 or HUNK or IKBKB or IRAK1 or IRAK4 or KALRN or PRKACA or PRKACB or PRKACG or CSNK1A1L or CSNK1A1 or CSNK1D or CSNK1E or CSNK1G1 or CSNK1G2 or CSNK1G3 or CAMK1 or PNCK or CAMK1D or CAMK1G or CAMK2A or CAMK2B or CAMK2D or CAMK2G or CAMK4 or PRKG1 or PRKG2 or CAMKK1 or CAMKK2 or PRKCA or PRKCB or PRKD1 or PRKD2 or PRKD3 or PRKCD or PRKCE or PRKCG or PRKCI or PRKCH or PRKCQ or PRKCZ or PSKH1 or RPS6KA1 or RPS6KA2 or RPS6KA3 or RPS6KA4 or RPS6KA5 or RPS6KA6 or RPS6KB1 or RPS6KB2 or RPS6KC1 or RSKR or KSR1 or KSR2 or LATS1 or LATS2 or LIMK1 or LIMK2 or LMTK1 or LMTK2 or LMTK3 or LRRK1 or LRRK2 or MAP3K10 or MAP3K11 or MAP3K12 or MAP3K13 or MAP3K14 or MAP3K15 or MAP3K19 or MAP3K1 or MAP3K20 or MAP3K21 or MAP3K2 or MAP3K3 or MAP3K4 or MAP3K5 or MAP3K6 or MAP3K7 or MAP3K8 or MAP3K9 or MAP4K1 or MAP4K2 or MAP4K3 or MAP4K4 or MAP4K5 or MAK or MAPKAPK2 or MAPKAPK3 or MAPKAPK5 or MARK1 or MARK2 or MARK3 or MARK4 or MAST1 or MAST2 or MAST3 or MAST4 or MELK or MINK1 or MAPK1 or MAPK3 or MAPK4 or MAPK6 or MAPK7 or MAPK8 or MAPK9 or MAPK10 or MAPK11 or MAPK12 or MAPK13 or MAPK14 or MAPK15 or MKNK1 or MKNK2 or MOK or MOS or MAP2K1 or MAP2K2 or MAP2K3 or MAP2K4 or MAP2K5 or MAP2K6 or MAP2K7 or CDC42BPA or CDC42BPB or CDC42BPG or MTOR or MYLK4 or MYO3A or MYO3B or NEK10 or NEK11 or NEK1 or NEK2 or NEK3 or NEK4 or NEK5 or NEK6 or NEK7 or NEK8 or NEK9 or NIM1K or NLK or NRK or NUAK1 or NUAK2 or OBSCN or OXSR1 or PAK1 or PAK2 or PAK3 or PAK4 or PAK5 or PAK6 or PASK or PDIK1L or PDPK1 or PDPK2 or PHKG1 or PIK3R4 or PIM1 or PIM2 or PIM3 or PINK1 or PIK3CA or PIK3CB or PIK3CG or PKN1 or PKN2 or PKN3 or PLK1 or PLK2 or PLK3 or PLK4 or PKMYT1 or PRKDC or PRKX or PRKY or PRP4K or TP53RK or PSKH2 or RAF1 or RIOK1 or RIOK2 or RIOK3 or RIPK1 or RIPK2 or RIPK3 or RIPK4 or ROCK1 or ROCK2 or RPS6KL1 or SBK1 or SBK2 or SBK3 or SGK1 or SGK2 or SGK3 or SIK or SIK2 or SIK3 or SLK or SMG1 or SNRK or SPEG or SRPK1 or SRPK2 or SRPK3 or STK17A or STK17B or STK32A or STK32B or STK32C or STK38L or STK10 or STK11 or STK16 or STK24 or STK25 or STK26 or STK31 or STK33 or STK35 or STK36 or STK38 or STK39 or STK3 or STK40 or STK4 or TAF1 or TAOK1 or TAOK2 or TAOK3 or TBK1 or TESK1 or TESK2 or TTN or TLK1 or TLK2 or TNIK or PBK or TRIO or TSSK1B or TSSK2 or TSSK3 or TSSK4 or TSSK6 or TTBK1 or TTBK2 or TTK or UHMK1 or ULK1 or ULK2 or ULK3 or ULK4 or VRK1 or VRK2 or VRK3 or WNK1 or WNK2 or WNK3 or WNK4
- nucleoside-diphosphate kinase: ADP + a ribonucleoside 5'-triphosphate <=> ATP + a ribonucleoside 5'-diphosphate [generic compartment 1]. Genes: AK1 or AK4 or AK5 or AK7 or AK8 or AK9 or CMPK2 or CMPK1 or NME3 or NME6 or NME2P1 or NME1 or NME2 or NME4
- receptor protein serine/threonine kinase: L-seryl-[receptor-protein] + ATP <=> O-phospho-L-seryl-[receptor-protein] + ADP [generic compartment 1]. Genes: ACVR1B or ACVR1C or ACVRL1 or ACVR1 or AMHR2 or ACVR2A or ACVR2B or BMPR2 or BMPR1A or BMPR1B or TGFBR1 or TGFBR2
- sphingomyelin synthase: a 1,2-diacyl-sn-glycerol + a sphingomyelin <=> an N-acylsphing-4-enine + a 1,2-diacyl-sn-glycero-3-phosphocholine [generic compartment 1]. Genes: SGMS2 or SGMS1
- IkappaB kinase: L-seryl-[I-kappa-B protein] + ATP <=> O-phospho-L-seryl-[I-kappa-B protein] + ADP [generic compartment 1]. Genes: IKBKB or CHUK or IKBKE
- acylglycerol kinase: ADP + a monoacyl-sn-glycero-3-phosphate <=> ATP + a monoacylglycerol [generic compartment 1]. Genes: AGK
- [beta-adrenergic-receptor] kinase: [beta-adrenergic receptor] + ATP <=> [beta-adrenergic receptor]-phosphate + ADP [generic compartment 1]. Genes: GRK2 or GRK3
- 1-phosphatidylinositol 4-kinase: a 1,2-diacyl-sn-glycero-3-phospho-(1D-myo-inositol 4-phosphate) + ADP <=> a 1,2-diacyl-sn-glycero-3-phospho-(1D-myo-inositol) + ATP [generic compartment 1]. Genes: PI4K2A or PI4K2B or PI4KA or PI4KB
- nucleoside phosphotransferase: a 2'-deoxyribonucleoside 5'-phosphate + a ribonucleoside <=> a 2'-deoxyribonucleoside + a ribonucleoside 5'-phosphate [generic compartment 1]. Genes: NT5C2
- deoxycytidine kinase: a ribonucleoside 5'-triphosphate + 2'-deoxycytidine <=> dCMP + a ribonucleoside 5'-diphosphate [generic compartment 1]. Genes: DCK
- [hydroxymethylglutaryl-CoA reductase (NADPH)] kinase: L-seryl-[acetyl-CoA carboxylase] + ATP <=> O-phospho-L-seryl-[acetyl-CoA carboxylase] + ADP [generic compartment 1]. Genes: PRKAA1 or PRKAA2
- DNA-directed RNA polymerase: RNA(n) + a ribonucleoside 5'-triphosphate <=> diphosphate + RNA(n+1) [generic compartment 1]. Genes: POLR1A or POLR1B or POLR2A or POLR2B or POLR3A or POLR3B or POLRMT
- [elongation factor 2] kinase: [translation elongation factor 2] + ATP <=> [translation elongation factor 2]-phosphate + ADP [generic compartment 1]. Genes: EEF2K
- [myosin light-chain] kinase: L-seryl-[myosin light chain] + ATP <=> O-phospho-L-seryl-[myosin light chain] + ADP [generic compartment 1]. Genes: MYLK2 or MYLK3 or MYLK
- polyribonucleotide nucleotidyltransferase: RNA(n) + a ribonucleoside 5'-diphosphate <=> RNA(n+1) + phosphate [generic compartment 1]. Genes: PNPT1
- DNA-directed DNA polymerase: diphosphate + DNA(n+1) <=> DNA(n) + a 2'-deoxyribonucleoside 5'-triphosphate [generic compartment 1]. Genes: POLG or POLB or POLL or POLM or POLN or POLQ or POLH or POLI or POLK or REV3L or POLD1 or POLE or POLA1 or LORF2_HUMAN or HERVK_113 or ERVK-10 or ERVK-11 or ERVK-18 or ERVK-19 or ERVK-25 or ERVK-6 or ERVK-7 or ERVK-8 or ERVK-9 or PRIMPOL or DNTT or TERT
- hexokinase: ADP + a D-hexose 6-phosphate <=> ATP + a D-hexose [generic compartment 1]. Genes: HKDC1 or HK1 or HK2 or HK3 or GCK
- [pyruvate dehydrogenase (acetyl-transferring)] kinase: L-seryl-[pyruvate dehydrogenase E1 alpha subunit] + ATP <=> O-phospho-L-seryl-[pyruvate dehydrogenase E1 alpha subunit] + ADP [generic compartment 1]. Genes: PDK4 or PDK1 or PDK2 or PDK3
- [hydroxymethylglutaryl-CoA reductase (NADPH)] kinase: L-seryl-[3-hydroxy-3-methylglutaryl-coenzyme A reductase] + ATP <=> O-phospho-L-seryl-[3-hydroxy-3-methylglutaryl-coenzyme A reductase] + ADP [generic compartment 1]. Genes: PRKAA1 or PRKAA2
- 2'-phosphotransferase: 2'-phospho-[ligated tRNA] + NAD(+) <=> mature tRNA + nicotinamide + ADP-alpha-D-ribose 1'',2''-cyclic phosphate [generic compartment 1]. Genes: TRPT1
- rhodopsin kinase: L-seryl-[rhodopsin] + ATP <=> O-phospho-L-seryl-[rhodopsin] + ADP [generic compartment 1]. Genes: GRK1 or GRK7
- N-acylmannosamine kinase: ADP + an N-acyl-D-mannosamine 6-phosphate <=> ATP + an N-acyl-D-mannosamine [generic compartment 1]. Genes: GNE
- nucleoside-phosphate kinase: ADP + a ribonucleoside 5'-diphosphate <=> ATP + a ribonucleoside 5'-phosphate [generic compartment 1]. Genes: AK1 or AK4 or AK9
- O-phosphoseryl-tRNA(Sec) kinase: L-seryl-tRNA(Sec) + ATP <=> O-phospho-L-seryl-tRNA(Sec) + ADP [generic compartment 1]. Genes: PSTK
- L-serine-phosphatidylethanolamine phosphatidyltransferase: a 1,2-diacyl-sn-glycero-3-phospho-L-serine + ethanolamine <=> a 1,2-diacyl-sn-glycero-3-phosphoethanolamine + L-serine [generic compartment 1]. Genes: PTDSS1 or PTDSS2
- cardiolipin synthase (CMP-forming): CMP + a cardiolipin <=> a CDP-1,2-diacyl-sn-glycerol + a 1,2-diacyl-sn-glycero-3-phospho-(1'-sn-glycerol) [generic compartment 1]. Genes: CRLS1
- diacylglycerol cholinephosphotransferase: CDP-choline + a 1,2-diacyl-sn-glycerol <=> CMP + a 1,2-diacyl-sn-glycero-3-phosphocholine [generic compartment 1]. Genes: CEPT1 or CHPT1
- ethanolaminephosphotransferase: CMP + a 1,2-diacyl-sn-glycero-3-phosphoethanolamine <=> CDP-ethanolamine + a 1,2-diacyl-sn-glycerol [generic compartment 1]. Genes: CEPT1 or SELENOI
- diacylglycerol cholinephosphotransferase: CDP-choline + 1-O-alkyl-2-acyl-sn-glycerol <=> CMP + a 1-O-alkyl-2-acyl-sn-glycero-3-phosphocholine [generic compartment 1]. Genes: CEPT1
- 1-alkenyl-2-acylglycerol choline phosphotransferase: CDP-choline + a 1-O-(1Z-alkenyl)-2-acyl-sn-glycerol <=> CMP + a 1-O-(1Z-alkenyl)-2-acyl-sn-glycero-3-phosphocholine [generic compartment 1]. Genes: CEPT1
- L-serine-phosphatidylethanolamine phosphatidyltransferase: 1-octadecanoyl-2-(9Z-octadecenoyl)-sn-glycero-3-phosphoethanolamine + L-serine <=> 1-octadecanoyl-2-(9Z-octadecenoyl)-sn-glycero-3-phospho-L-serine + ethanolamine [generic compartment 1]. Genes: PTDSS2
- L-serine-phosphatidylethanolamine phosphatidyltransferase: 1-hexadecanoyl-2-(9Z-octadecenoyl)-sn-glycero-3-phospho-L-serine + ethanolamine <=> 1-hexadecanoyl-2-(9Z-octadecenoyl)-sn-glycero-3-phosphoethanolamine + L-serine [generic compartment 1]. Genes: PTDSS2
- molybdopterin-synthase adenylyltransferase: [molybdopterin-synthase sulfur-carrier protein]-C-terminal Gly-Gly-AMP + diphosphate <=> [molybdopterin-synthase sulfur-carrier protein]-C-terminal Gly-Gly + ATP [generic compartment 1]. Genes: MOCS3

Group: Transferases: transferring phosphorus-containing groups (EC 2.7) (part 1 of 2)
